Lipoprotein biosynthesis (diacylglyceryl transfer) in Saccharothrix espanaensis DSM 44229

Class: Protein modification. Proteins placed by automatic annotation (unreviewed entries).

Member: phosphatidylglycerol--prolipoprotein diacylglyceryl transferase (EC 2.5.1.145). Genes: lgt (BN6_68380, K0K1H8)
  L-cysteinyl-[prolipoprotein] + a 1,2-diacyl-sn-glycero-3-phospho-(1'-sn-glycerol) = an S-1,2-diacyl-sn-glyceryl-L-cysteinyl-[prolipoprotein] + sn-glycerol 1-phosphate + H(+) [RHEA:56712]
